Siroheme biosynthesis in Larkinella humicola

Class: Porphyrin-containing compound metabolism. Proteins placed by automatic annotation (unreviewed entries).

Sub-pathway: sirohydrochlorin from precorrin-2
Step 1 of 1: precorrin-2 dehydrogenase (EC 1.3.1.76). Genes: F0P93_28775 (A0A5N1JB74)
  precorrin-2 + NAD(+) = sirohydrochlorin + NADH + 2 H(+) [RHEA:15613]
